L-methionine biosynthesis via de novo pathway in Pseudozobellia thermophila

Class: Amino-acid biosynthesis. Proteins placed by automatic annotation (unreviewed entries).

Sub-pathway: L-homocysteine from O-succinyl-L-homoserine
Step 1 of 1. Genes: metZ (SAMN04488513_10517, A0A1M6JGJ0)
  O-succinyl-L-homoserine + hydrogen sulfide = L-homocysteine + succinate [RHEA:27826]

Sub-pathway: L-homoserine from L-aspartate
Step 1 of 3: aspartate kinase (EC 2.7.2.4). Genes: SAMN04488513_101845 (A0A1M6CRI4)
  L-aspartate + ATP = 4-phospho-L-aspartate + ADP [RHEA:23776]
Step 1 of 3: aspartate kinase (EC 2.7.2.4); homoserine dehydrogenase (EC 1.1.1.3). Genes: SAMN04488513_102894 (A0A1M6GQ22), SAMN04488513_10516 (A0A1M6JGF6)
  L-aspartate + ATP = 4-phospho-L-aspartate + ADP [RHEA:23776]
  L-homoserine + NAD(+) = L-aspartate 4-semialdehyde + NADH + H(+) [RHEA:15757]
  L-homoserine + NADP(+) = L-aspartate 4-semialdehyde + NADPH + H(+) [RHEA:15761]
Step 2 of 3: aspartate-semialdehyde dehydrogenase (EC 1.2.1.11). Genes: asd (SAMN04488513_101258, A0A1M6B1W8)
  L-aspartate 4-semialdehyde + phosphate + NADP(+) = 4-phospho-L-aspartate + NADPH + H(+) [RHEA:24284]

Sub-pathway: L-methionine from L-homocysteine (MetE route)
Step 1 of 1: 5-methyltetrahydropteroyltriglutamate--homocysteine S-methyltransferase (EC 2.1.1.14). Genes: metE (SAMN04488513_101761, A0A1M6CGW6)
  5-methyltetrahydropteroyltri-L-glutamate + L-homocysteine = tetrahydropteroyltri-L-glutamate + L-methionine [RHEA:21196]

Sub-pathway: L-methionine from L-homocysteine (MetH route)
Step 1 of 1: methionine synthase (EC 2.1.1.13). Genes: SAMN04488513_10533 (A0A1M6JHZ9)
  (6S)-5-methyl-5,6,7,8-tetrahydrofolate + L-homocysteine = (6S)-5,6,7,8-tetrahydrofolate + L-methionine [RHEA:11172]
